One subsystem of AGORA2 Yokenella regensburgei ATCC 43003, a genome-scale metabolic model of Yokenella regensburgei ATCC 43003, version 2.01: 33 reactions and 34 genes.

1. Cobinamide adenyltransferase, EC 2.5.1.17
   ATP + Cobinamide + H+ <=> Adenosyl cobinamide + triphosphate(5-)  (cytosol)
   Genes: g.23117.CDS.816 or g.23117.CDS.3563
   MetaNetX MNXR81868

2. Adenosyl cobinamide kinase, EC 2.7.1.156
   Adenosyl cobinamide + ATP => Adenosyl cobinamide phosphate + ADP + H+  (cytosol)
   Genes: g.23117.CDS.3424 or g.23117.CDS.216
   MetaNetX MNXR81559

3. Adenosyl cobinamide phosphate guanyltransferase, EC 2.7.1.156
   Adenosyl cobinamide phosphate + GTP + H+ => Adenosine-GDP-cobinamide + Diphosphate  (cytosol)
   Genes: 1002368.3.3897_35.peg
   MetaNetX MNXR356

4. Adenosylcobalamin 5-phosphate synthase, EC 3.1.3.73
   Adenosine-GDP-cobinamide + N1-(alpha-D-ribosyl)-5,6-dimethylbenzimidazole => Adenosylcobalamin + GMP + H+  (cytosol)
   Genes: 1002368.3.3896_38.peg
   MetaNetX MNXR81563

5. Adenosyl cobinamide kinase (GTP), EC 2.7.1.156
   Adenosyl cobinamide + GTP => Adenosyl cobinamide phosphate + GDP + H+  (cytosol)
   Genes: g.23117.CDS.3424 or g.23117.CDS.216
   MetaNetX MNXR85460

6. precorrin-3B C17-methyltransferase, EC 2.1.1.131
   S-Adenosyl-L-methionine + cobalt-precorrin 3 => S-Adenosyl-L-homocysteine + cobalt-precorrin 4  (cytosol)
   Genes: 1002368.3.2154_7.peg or 1002368.3.2155_8.peg
   MetaNetX MNXR68567

7. S adenosyl L methionine precorrin 1 C methyltransferase
   S-Adenosyl-L-methionine + Precorrin 1 <=> S-Adenosyl-L-homocysteine + dihydrosirohydrochlorin  (cytosol)
   Genes: g.23117.CDS.2851 or g.23117.CDS.1886
   MetaNetX MNXR6043

8. S adenosyl L methionine uroporphyrinogen III C methyltransferase
   S-Adenosyl-L-methionine + Uroporphyrinogen III <=> S-Adenosyl-L-homocysteine + H+ + Precorrin 1  (cytosol)
   Genes: g.23117.CDS.1886 or g.23117.CDS.2851
   MetaNetX MNXR5475

9. precorrin-2 C20-methyltransferase, EC 2.1.1.130
   S-Adenosyl-L-methionine + dihydrosirohydrochlorin => S-Adenosyl-L-homocysteine + H+ + Precorrin 3 A  (cytosol)
   Genes: 1002368.3.2158.peg
   MetaNetX MNXR4115

10. sirohydrochlorin cobaltochelatase, EC 4.99.1.3
   Co2+ + dihydrosirohydrochlorin => cobalt-precorrin 2 + 3 H+  (cytosol)
   Genes: 1002368.3.peg.2157 or 1002368.3.peg.949
   MetaNetX MNXR82402

11. sirohydrochlorin dehydrogenase (NAD), EC 1.3.1.76, 2.1.1.107
   dihydrosirohydrochlorin + NAD+ => H+ + NADH + sirohydrochlorin  (cytosol)
   Genes: 1002368.3.2144_2.peg or 1002368.3.949_1_2.peg or 1002368.3.949_1_2.peg
   MetaNetX MNXR69898

12. sirohydrochlorin cobaltochelatase, irreversible, EC 4.99.1.3
   Co2+ + sirohydrochlorin => cobalt-precorrin 2 + H+  (cytosol)
   Genes: 1002368.3.2157_3.peg
   MetaNetX MNXR85382

13. sirohydrochlorin ferrochelatase, EC 2.1.1.107, 1.3.1.76, 4.99.1.4
   Fe2+ + sirohydrochlorin => 3 H+ + Siroheme  (cytosol)
   Genes: g.23117.CDS.1886
   MetaNetX MNXR69900

14. Precorrin-5 C1-methyltransferase, step 2
   S-Adenosyl-L-methionine + Cobalt-precorrin-5b => S-Adenosyl-L-homocysteine + cobalt-precorrin 6  (cytosol)
   Genes: 1002368.3.2150_14.peg
   MetaNetX MNXR71638

15. precorrin-6A reductase, EC 1.3.1.54
   cobalt-precorrin 6 + H+ + NADPH => cobalt-dihydro-precorrin 6 + NADP+  (cytosol)
   Genes: 1002368.3.2156_16.peg
   MetaNetX MNXR82030

16. precorrin-6Y C5,15-methyltransferase (decarboxylating), EC 2.1.1.132
   2 S-Adenosyl-L-methionine + cobalt-dihydro-precorrin 6 => 2 S-Adenosyl-L-homocysteine + CO2 + cobalt-precorrin 8 + H+  (cytosol)
   Genes: 1002368.3.2151_22.peg
   MetaNetX MNXR71639

17. precorrin-8X methylmutase, EC 5.4.1.2
   cobalt-precorrin 8 <=> Cobyrinate  (cytosol)
   Genes: 1002368.3.2149_25.peg
   MetaNetX MNXR82041

18. Cob(II)yrinate a,c-diamide synthase (glutamine-hydrolysing), EC 6.3.1.-
   2 ATP + Cobyrinate + 2 L-glutamine + H2O => 2 ADP + Cob(II)yrinate a,c diamide + 2 L-glutamate + H+ + Diphosphate  (cytosol)
   Genes: 1002368.3.2147_28.peg
   MetaNetX MNXR82083

19. cob(II)yrinic acid a,c-diamide reductase, EC 1.16.8.1
   2 Cob(II)yrinate a,c diamide + NADH => 2 Cob(I)yrinate a,c diamide + H+ + NAD+  (cytosol)
   Genes: 1002368.3.peg.2965 or 1002368.3.peg.425
   MetaNetX MNXR71302

20. cob(I)yrinic acid a,c-diamide adenosyltransferase, EC 2.5.1.17
   ATP + Cob(I)yrinate a,c diamide + H+ => Adenosyl cobyrinate diamide + triphosphate(5-)  (cytosol)
   Genes: 1002368.3.2965_29.peg or 1002368.3.425_29.peg
   MetaNetX MNXR82082

21. adenosylcobyric acid synthase (glutamine-hydrolysing), EC 6.3.5.10
   Adenosyl cobyrinate diamide + 4 ATP + 4 L-glutamine + 4 H2O => adenosyl-cobyric acid + 4 ADP + 4 L-glutamate + 4 H+ + 4 phosphate  (cytosol)
   Genes: 1002368.3.3898.peg
   MetaNetX MNXR81554

22. adenosylcobinamide-phosphate synthase, EC 6.3.1.10
   adenosyl-cobyric acid + 1-Aminopropan-2-ol + ATP => Adenosyl cobinamide + ADP + H+ + phosphate  (cytosol)
   Genes: 1002368.3.2766.peg
   MetaNetX MNXR81553

23. adenosylcobinamide-phosphate synthase, EC 6.3.1.10
   adenosyl-cobyric acid + D-1-Aminopropan-2-ol O-phosphate + ATP => Adenosyl cobinamide phosphate + ADP + H+ + phosphate  (cytosol)
   Genes: 1002368.3.2148_33.peg
   MetaNetX MNXR469

24. Oxygen Independent coproporphyrinogen-III oxidase, EC 1.3.99.22
   2 S-Adenosyl-L-methionine + Coproporphyrinogen III => 2 CO2 + 2 5-Deoxyadenosine + 2 L-methionine + Protoporphyrinogen IX  (cytosol)
   Genes: g.23117.CDS.1719
   MetaNetX MNXR1273

25. protoporphyrinogen oxidase (anaerobic), EC 1.3.3.4
   3 Fumarate + Protoporphyrinogen IX => Protoporphyrin + 3 Succinate  (cytosol)
   Genes: g.23117.CDS.752
   MetaNetX MNXR69778

26. precorrin-3B C17-methyltransferase, EC 2.1.1.131
   S-Adenosyl-L-methionine + Precorrin 3B => S-Adenosyl-L-homocysteine + 3 H+ + Precorrin 4  (cytosol)
   Genes: 1002368.3.2154_7.peg or 1002368.3.2155_8.peg
   MetaNetX MNXR4114

27. precorrin-4 C11-methyltransferase, EC 2.1.1.133
   S-Adenosyl-L-methionine + Precorrin 4 => S-Adenosyl-L-homocysteine + H+ + Precorrin 5  (cytosol)
   Genes: 1002368.3.2153.peg
   MetaNetX MNXR4113

28. precorrin-6A reductase, EC 1.3.1.54
   H+ + NADPH + Precorrin 6A => NADP+ + Precorrin 6B  (cytosol)
   Genes: 1002368.3.2156_16.peg
   MetaNetX MNXR83575

29. precorrin-6Y C5,15-methyltransferase (decarboxylating), EC 2.1.1.132
   2 S-Adenosyl-L-methionine + Precorrin 6B => 2 S-Adenosyl-L-homocysteine + CO2 + 2 H+ + Precorrin 8  (cytosol)
   Genes: 1002368.3.2152_18.peg
   MetaNetX MNXR82040

30. precorrin-8X methylmutase, EC 5.4.1.2
   H+ + Precorrin 8 => Hydrogenobyrinate  (cytosol)
   Genes: 1002368.3.2149_25.peg
   MetaNetX MNXR83577

31. Hydrogenobyrinate  <=> Hydrogenobyrinate a,c diamide, EC 6.3.5.9, 6.3.5.11
   2 ATP + 2 L-glutamine + H2O + Hydrogenobyrinate => 2 ADP + 2 L-glutamate + H+ + Hydrogenobyrinate a,c diamide + Diphosphate  (cytosol)
   Genes: 1002368.3.2147_28.peg
   MetaNetX MNXR69835

32. alpha-ribazole 5-phosphate phosphatase, EC 3.1.3.-
   N1-(5-Phospho-alpha-D-ribosyl)-5,6-dimethylbenzimidazole + H2O => phosphate + N1-(alpha-D-ribosyl)-5,6-dimethylbenzimidazole  (cytosol)
   Genes: g.23117.CDS.2831
   MetaNetX MNXR4671

33. threonine-phosphate decarboxylase, EC 4.1.1.81
   H+ + L-Threonine O-3-phosphate => D-1-Aminopropan-2-ol O-phosphate + CO2  (cytosol)
   Genes: 1002368.3.2145.peg
   MetaNetX MNXR5061

Genes: 1002368.3.3897_35.peg, 1002368.3.2766.peg, 1002368.3.2148_33.peg, 1002368.3.3898.peg, g.23117.CDS.3424, g.23117.CDS.216, 1002368.3.3896_38.peg, g.23117.CDS.816, g.23117.CDS.3563, 1002368.3.2154_7.peg, 1002368.3.2155_8.peg, 1002368.3.2150_14.peg, 1002368.3.2151_22.peg, 1002368.3.2156_16.peg, 1002368.3.2149_25.peg, g.23117.CDS.1719, 1002368.3.2965_29.peg, 1002368.3.425_29.peg, 1002368.3.peg.2965, 1002368.3.peg.425, 1002368.3.2147_28.peg, g.23117.CDS.2851, g.23117.CDS.1886, 1002368.3.2153.peg, 1002368.3.2158.peg, 1002368.3.2152_18.peg, g.23117.CDS.752, g.23117.CDS.2831, 1002368.3.peg.2157, 1002368.3.peg.949, 1002368.3.2157_3.peg, 1002368.3.2144_2.peg, 1002368.3.949_1_2.peg, 1002368.3.2145.peg

Subsystem: Vitamin B12 metabolism